Organism: Flavivirga aquatica. Proteins placed by automatic annotation (unreviewed entries).

Sub-pathway: thiamine phosphate from 4-amino-2-methyl-5-diphosphomethylpyrimidine and 4-methyl-5-(2-phosphoethyl)-thiazole
Step 1 of 1: thiamine phosphate synthase (EC 2.5.1.3). Genes: thiE (A8C32_19495, A0A1E5T3Q2)
  4-methyl-5-(2-phosphooxyethyl)-thiazole + 4-amino-2-methyl-5-(diphosphooxymethyl)pyrimidine + H(+) = thiamine phosphate + diphosphate [RHEA:22328]
  2-(2-carboxy-4-methylthiazol-5-yl)ethyl phosphate + 4-amino-2-methyl-5-(diphosphooxymethyl)pyrimidine + 2 H(+) = thiamine phosphate + CO2 + diphosphate [RHEA:47848]
  2-[(2R,5Z)-2-carboxy-4-methylthiazol-5(2H)-ylidene]ethyl phosphate + 4-amino-2-methyl-5-(diphosphooxymethyl)pyrimidine + 2 H(+) = thiamine phosphate + CO2 + diphosphate [RHEA:47844]

Sub-pathway: thiamine diphosphate from thiamine phosphate
Step 1 of 1: thiamine-phosphate kinase (EC 2.7.4.16). Genes: thiL (A8C32_11420, A0A1E5TD80)
  thiamine phosphate + ATP = thiamine diphosphate + ADP [RHEA:15913]

Not placed at a step:
Member: phosphomethylpyrimidine synthase (EC 4.1.99.17). Genes: thiC (A8C32_19515, A0A1E5T3Q9)
  5-amino-1-(5-phospho-beta-D-ribosyl)imidazole + S-adenosyl-L-methionine = 4-amino-2-methyl-5-(phosphooxymethyl)pyrimidine + CO + 5'-deoxyadenosine + formate + L-methionine + 3 H(+) [RHEA:24840]
Member: thiazole synthase (EC 2.8.1.10). Genes: thiG (A8C32_19490, A0A1E5T3Q5)
  [ThiS sulfur-carrier protein]-C-terminal-Gly-aminoethanethioate + 2-iminoacetate + 1-deoxy-D-xylulose 5-phosphate = [ThiS sulfur-carrier protein]-C-terminal Gly-Gly + 2-[(2R,5Z)-2-carboxy-4-methylthiazol-5(2H)-ylidene]ethyl phosphate + 2 H2O + H(+) [RHEA:26297]

Pathway: thiamine diphosphate biosynthesis (cofactor biosynthesis) in Flavivirga aquatica.
